# Mismatch repair - Gloeobacter morelensis
KEGG pathway gml03430
Organism: Gloeobacter morelensis (Prokaryotes > Bacteria > Cyanobacteriota > Gloeobacter)
Genes are placed on KEGG's reference pathway by orthology. The organism may not use every step.
Class: Genetic Information Processing > Replication and repair

[Genes]
- mutS (ISF26_11065): DNA mismatch repair protein MutS [K03555]
- ISF26_02935: endonuclease MutS2 [K07456]
- mutL (ISF26_19230): DNA mismatch repair endonuclease MutL [K03572]
- ISF26_09405: UvrD-helicase domain-containing protein [K03657; EC 5.6.2.4]
- ISF26_22350: ATP-dependent helicase [K03657; EC 5.6.2.4]
- recJ (ISF26_13540): single-stranded-DNA-specific exonuclease RecJ [K07462; EC 3.1.-.-]
- ISF26_04160: single-stranded DNA-binding protein [K03111]
- ISF26_08670: single-stranded DNA-binding protein [K03111]
- ISF26_20400: single-stranded DNA-binding protein [K03111]
- ISF26_23915: single-stranded DNA-binding protein [K03111]
- ISF26_17355: DNA polymerase III subunit alpha [K02337; EC 2.7.7.7]
- ISF26_02230: DNA polymerase III subunit beta [K02338; EC 2.7.7.7]
- ISF26_02095: DNA polymerase III subunit gamma/tau [K02343; EC 2.7.7.7]
- holA (ISF26_20180): DNA polymerase III subunit delta [K02340; EC 2.7.7.7]
- ISF26_05320: DNA polymerase III subunit delta' [K02341; EC 2.7.7.7]
- ligA (ISF26_15205): NAD-dependent DNA ligase LigA [K01972; EC 6.5.1.2]
- ISF26_05580: DNA adenine methylase [K06223; EC 2.1.1.72]
